# Klhl42
Organism: Mus musculus (translated from human by orthology)
Identifier: Q8BFQ9
Protein name: Kelch-like protein 42

Regulation collected from pathway and interaction resources:
Atm (Serine-protein kinase ATM) acts on Klhl42 [SPIKE; PMID 17525332]
Atr acts on Klhl42 [SPIKE; PMID 18077418]
Foxp3 (Forkhead box protein P3) regulates transcription of Klhl42 [HTRIdb; PMID 20554955]
Binding partners, no direction known: Coil [HPRD, SPIKE; PMID 16713569]; Cul3 [HINT, InnateDB, Lit-BM-17; PMID 19256485, 19261606, 30190310, 33961781, 34591642, 37207277, 21145461, 19295130, 25011449]; Ddi1 [HuRI, IntAct; PMID 25416956, 32296183]; Ostf1 [HINT, HuRI; PMID 33961781]; Rcn3 [HPRD, SPIKE; PMID 16189514, 16713569]; Sertad1 [HPRD, HuRI, IntAct, SPIKE; PMID 16189514, 32296183, 16713569]; Stam2 [HuRI, IntAct; PMID 25416956, 32296183]; Trim23 [HuRI, IntAct; PMID 25416956, 32296183]; Ubqln1 [HPRD, HuRI, IntAct, SPIKE; PMID 16189514, 32296183, 16713569]; Ubqln4 [HPRD, SPIKE; PMID 16713569]; Ushbp1 [HPRD, SPIKE; PMID 16189514, 16713569]